1,4-dihydroxy-2-naphthoate biosynthesis in Dyadobacter soli

Class: Quinol/quinone metabolism. Proteins placed by automatic annotation (unreviewed entries).

Sub-pathway: 1,4-dihydroxy-2-naphthoate from chorismate
Step 2 of 7: 2-succinyl-5-enolpyruvyl-6-hydroxy-3-cyclohexene-1-carboxylic-acid synthase (EC 2.2.1.9). Genes: menD (SAMN04487996_110171, A0A1G7KP07)
  isochorismate + 2-oxoglutarate + H(+) = 5-enolpyruvoyl-6-hydroxy-2-succinyl-cyclohex-3-ene-1-carboxylate + CO2 [RHEA:25593]
Step 6 of 7: 1,4-dihydroxy-2-naphthoyl-CoA synthase (EC 4.1.3.36). Genes: menB (SAMN04487996_101447, A0A1G6W8B3)
  2-succinylbenzoyl-CoA + H(+) = 1,4-dihydroxy-2-naphthoyl-CoA + H2O [RHEA:26562]
